IGHV3-49: predicted functional interactions
Reactome functional interaction network. Organism: Homo sapiens.

IGHV3-49 has a predicted functional interaction (classifier score) with CD79A (0.97), IGHA1 (0.99), IGHA2 (0.99), IGHG1 (0.99), IGHG2 (0.99), IGHG3 (0.98), IGHG4 (0.96), IGHJ1 (0.91), IGHM (0.96), IGHV1-18 (1.00), IGHV1-2 (1.00), IGHV1-24 (1.00), IGHV1-3 (0.98), IGHV1-45 (0.97), IGHV1-46 (1.00), IGHV1-58 (1.00), IGHV1-69 (1.00), IGHV1-69D (0.98), IGHV2-26 (1.00), IGHV2-5 (1.00), IGHV2-70 (0.99), IGHV2-70D (0.90), IGHV3-11 (1.00), IGHV3-13 (1.00), IGHV3-15 (1.00), IGHV3-20 (1.00), IGHV3-21 (1.00), IGHV3-23 (1.00), IGHV3-30 (1.00), IGHV3-33 (1.00), IGHV3-43 (1.00), IGHV3-48 (1.00), IGHV3-53 (1.00), IGHV3-64 (0.99), IGHV3-66 (1.00), IGHV3-7 (1.00), IGHV3-72 (1.00), IGHV3-73 (1.00), IGHV3-74 (1.00), IGHV4-28 (1.00), IGHV4-31 (1.00), IGHV4-34 (1.00), IGHV4-39 (1.00), IGHV4-4 (0.99), IGHV4-59 (1.00), IGHV4-61 (1.00), IGHV5-51 (1.00), IGHV6-1 (1.00), IGKC (0.99), IGKV1-12 (0.99), IGKV1-13 (0.94), IGKV1-16 (1.00), IGKV1-17 (1.00), IGKV1-27 (1.00), IGKV1-33 (0.99), IGKV1-39 (1.00), IGKV1-5 (1.00), IGKV1-6 (1.00), IGKV1-8 (1.00), IGKV1-9 (1.00), IGKV1D-12 (0.99), IGKV1D-13 (0.94), IGKV1D-16 (1.00), IGKV1D-17 (0.94), IGKV1D-33 (0.98), IGKV1D-39 (0.99), IGKV1D-43 (0.94), IGKV1D-8 (1.00), IGKV2-24 (1.00), IGKV2-28 (0.98), IGKV2-30 (1.00), IGKV2D-28 (0.96), IGKV2D-29 (1.00), IGKV2D-30 (0.93), IGKV2D-40 (0.96), IGKV3-11 (1.00), IGKV3-15 (1.00), IGKV3-20 (0.99), IGKV3D-11 (1.00), IGKV3D-15 (1.00), IGKV3D-20 (1.00), IGKV3D-7 (0.89), IGKV4-1 (1.00), IGKV5-2 (0.97), IGKV6-21 (0.99), IGKV6D-21 (0.94), IGLC1 (0.91), IGLC2 (0.99), IGLC3 (1.00), IGLC6 (0.99), IGLC7 (0.95), IGLL5 (0.95), IGLV1-36 (0.99), IGLV1-40 (1.00), IGLV1-44 (1.00), IGLV1-47 (1.00), IGLV1-51 (1.00), IGLV10-54 (0.92), IGLV2-11 (1.00), IGLV2-14 (1.00), IGLV2-18 (1.00), IGLV2-23 (1.00), IGLV2-8 (1.00), IGLV3-1 (1.00), IGLV3-10 (1.00), IGLV3-12 (0.96), IGLV3-16 (0.96), IGLV3-19 (1.00), IGLV3-21 (1.00), IGLV3-25 (1.00), IGLV3-27 (0.99), IGLV3-9 (1.00), IGLV4-3 (0.89), IGLV4-60 (0.92), IGLV4-69 (1.00), IGLV5-45 (1.00), IGLV6-57 (1.00), IGLV7-43 (1.00), IGLV7-46 (1.00), IGLV8-61 (0.99), IGLV9-49 (0.97), JCHAIN (0.98), LAX1 (0.89), TNFRSF17 (0.91).